Multi-process regulation > phosphatidylinositol and inositol phosphate system > degradation > SAC phosphoinositide phosphatase activities > SAC-group-III phosphoinositide phosphatase
Chenopodium quinoa, MapMan bin assignment (MapMan store resource 546)

Identifier: 27.6.2.6.3
Parent bin: Multi-process regulation > phosphatidylinositol and inositol phosphate system > degradation > SAC phosphoinositide phosphatase activities

Genes assigned to this bin (2):
- aur62002415-ra
- aur62023774-ra
